3,4-dihydroxybenzoate biosynthesis in Metschnikowia pulcherrima

Class: Aromatic compound metabolism. Proteins placed by automatic annotation (unreviewed entries).

Sub-pathway: 3,4-dihydroxybenzoate from 3-dehydroquinate
Step 1 of 2: 3-dehydroquinate dehydratase (EC 4.2.1.10). Genes: DQD1 (HF325_003170, A0A8H7LC58)
  3-dehydroquinate = 3-dehydroshikimate + H2O [RHEA:21096]
